Fam118a
Organism: Mus musculus (translated from human by orthology)
Evidence: text mining, prediction, high-throughput screens or automatic expansion of pathway diagrams; not curated as such by hand
Identifier: Q91YN1
Protein name: SIR2 antiphage-like protein 2

Text-mined or predicted regulation:
- Transcription factors without a cited paper, each regulates transcription of Fam118a: Cebpa, Ctcf, Mitf, Stat1 [PAZAR, DoRothEA confidence D]; Cebpb, Ep300, Mxi1, Smc3, Usf2 [ENCODE-distal]; Egr1 [PAZAR, ReMap, DoRothEA confidence B]; Znf207 [ReMap, DoRothEA confidence D]